One subsystem of EMBL GEMs Mycobacterium arosiense ATCC BAA 1401 DSM 45069, a genome-scale metabolic model of Mycobacterium arosiense ATCC BAA 1401 DSM 45069: 5 reactions and 4 genes.
The model file names no subsystems; reactions are grouped by the subsystem or pathway that their identifiers have in BiGG, VMH, KEGG or MetaCyc, so a group may be only a fragment of its pathway.

- Acetyl-CoA + Decanoyl CoA ⇌ 3-Oxododecanoyl-CoA + Coenzyme A in the cytosol. Acetyl CoA C acyltransferase  decanoyl CoA (EC 2.3.1.16), encoded by WP_083067144.1.
- Acetyl-CoA + Dodecanoyl CoA n C120CoA ⇌ 3-Oxotetradecanoyl-CoA + Coenzyme A in the cytosol. Acetyl CoA C acyltransferase  dodecanoyl CoA, encoded by WP_083067144.1.
- O2 + 2 2-Methylbutanoyl-CoA → 2 H2O + 2 Trans-2-Methylbut-2-enoyl-CoA in the cytosol. Acyl CoA dehydrogenase  2 methylbutnoyl CoA (EC 1.3.99.2), encoded by WP_083062712.1 or WP_083066905.1.
- Nicotinamide adenine dinucleotide + Decanoyl CoA ⇌ Trans-Dec-2-enoyl-CoA + H+ + Nicotinamide adenine dinucleotide - reduced in the cytosol. Acyl CoA dehydrogenase  decanoyl CoA (EC 1.1.1, 1.3.99.3), encoded by WP_083064779.1.
- Nicotinamide adenine dinucleotide + Dodecanoyl CoA n C120CoA ⇌ H+ + Nicotinamide adenine dinucleotide - reduced + Trans Dodec 2 enoyl CoA in the cytosol. Acyl CoA dehydrogenase  dodecanoyl CoA, encoded by WP_083064779.1.

Genes: WP_083067144.1, WP_083062712.1, WP_083066905.1, WP_083064779.1

Subsystem: Lipids